Organism: Symbiodinium microadriaticum. Proteins placed by automatic annotation (unreviewed entries).

Sub-pathway: protein N(6)-(lipoyl)lysine from octanoyl-[acyl-carrier-protein]
Step 2 of 2: lipoyl synthase (EC 2.8.1.8). Genes: Las (AK812_SmicGene8998, A0A1Q9EJN4)
  [[Fe-S] cluster scaffold protein carrying a second [4Fe-4S](2+) cluster] + N(6)-octanoyl-L-lysyl-[protein] + 2 oxidized [2Fe-2S]-[ferredoxin] + 2 S-adenosyl-L-methionine + 4 H(+) = [[Fe-S] cluster scaffold protein] + N(6)-[(R)-dihydrolipoyl]-L-lysyl-[protein] + 4 Fe(3+) + 2 hydrogen sulfide + 2 5'-deoxyadenosine + 2 L-methionine + 2 reduced [2Fe-2S]-[ferredoxin] [RHEA:16585]

Pathway: protein lipoylation via endogenous pathway (protein modification) in Symbiodinium microadriaticum.
